Tetrahydrofolate interconversion in Brucella ovis ATCC 25840

Class: One-carbon metabolism. Proteins placed by automatic annotation (unreviewed entries).

Member: methylenetetrahydrofolate reductase (NADH) (EC 1.5.1.54); methylenetetrahydrofolate reductase [NAD(P)H] (EC 1.5.1.20). Genes: metF (BOV_1406, A0A0H3AN77)
  (6S)-5-methyl-5,6,7,8-tetrahydrofolate + NAD(+) = (6R)-5,10-methylene-5,6,7,8-tetrahydrofolate + NADH + H(+) [RHEA:19821]
